AGORA2 Streptococcus intermedius ATCC 27335: Vitamin B12 metabolism
Organism: Streptococcus intermedius ATCC 27335
11 reactions and 3 genes.

reaction | equation | compartment | EC | gene rule | PMID
adenosylcobinamide amidohydrolase | adenosyl-cobyric acid + 1-Aminopropan-2-ol <-> Adenosyl cobinamide + H2O | cytosol | 3.5.1.90 | DQN42_RS05440 | -
Adenosyl cobinamide kinase | Adenosyl cobinamide + ATP -> Adenosyl cobinamide phosphate + ADP + H+ | cytosol | 2.7.1.156 | - | -
Adenosyl cobinamide phosphate guanyltransferase | Adenosyl cobinamide phosphate + GTP + H+ -> Adenosine-GDP-cobinamide + Diphosphate | cytosol | 2.7.1.156 | - | -
Adenosylcobalamin 5-phosphate synthase | Adenosine-GDP-cobinamide + N1-(alpha-D-ribosyl)-5,6-dimethylbenzimidazole -> Adenosylcobalamin + GMP + H+ | cytosol | 3.1.3.73 | - | -
Cobinamide adenyltransferase | ATP + Cobinamide + H+ <-> Adenosyl cobinamide + triphosphate(5-) | cytosol | 2.5.1.17 | - | -
Oxygen Independent coproporphyrinogen-III oxidase | 2 S-Adenosyl-L-methionine + Coproporphyrinogen III -> 2 CO2 + 2 5-Deoxyadenosine + 2 L-methionine + Protoporphyrinogen IX | cytosol | 1.3.99.22 | - | -
cob(I)yrinic acid a,c-diamide adenosyltransferase | ATP + Cob(I)yrinate a,c diamide + H+ -> Adenosyl cobyrinate diamide + triphosphate(5-) | cytosol | 2.5.1.17 | 1316583.3.417_31.peg | -
alpha-ribazole 5-phosphate phosphatase | N1-(5-Phospho-alpha-D-ribosyl)-5,6-dimethylbenzimidazole + H2O -> phosphate + N1-(alpha-D-ribosyl)-5,6-dimethylbenzimidazole | cytosol | 3.1.3.- | HMPREF1654_RS04980 | -
uroporphyrinogen methyltransferase | 2 S-Adenosyl-L-methionine + Uroporphyrinogen III -> 2 S-Adenosyl-L-homocysteine + dihydrosirohydrochlorin + H+ | cytosol | 2.1.1.107 | - | -
sirohydrochlorin dehydrogenase (NAD) | dihydrosirohydrochlorin + NAD+ -> H+ + NADH + sirohydrochlorin | cytosol | 1.3.1.76, 2.1.1.107 | - | -
sirohydrochlorin ferrochelatase | Fe2+ + sirohydrochlorin -> 3 H+ + Siroheme | cytosol | 2.1.1.107, 1.3.1.76, 4.99.1.4 | - | -

Genes: DQN42_RS05440, 1316583.3.417_31.peg, HMPREF1654_RS04980